One subsystem of EMBL GEMs Sinorhizobium medicae WSM419, a genome-scale metabolic model of Sinorhizobium medicae WSM419: 11 reactions and 23 genes.
The model file names no subsystems; reactions are grouped by the subsystem or pathway that their identifiers have in BiGG, VMH, KEGG or MetaCyc, so a group may be only a fragment of its pathway.

1. Alanyl aminopeptidase (cys-gly), EC 3.4.13.18
   Cys-Gly + H2O -> L-Cysteine + Glycine  (cytosol)
   Genes: YP_001326333.1 or YP_001326457.1 or YP_001329015.1

2. Cysteine synthase  Thiosulfate, EC 2.5.1.47, 2.5.1.49, 4.2.99.8
   O-Acetyl-L-serine + Reduced thioredoxin + Thiosulfate <-> Acetate + L-Cysteine + H+ + Sulfite + Oxidized thioredoxin  (cytosol)

3. Cysteine Desulfhydrase, EC 4.4.1.8
   L-Cysteine + H2O -> Hydrogen sulfide + Ammonium + Pyruvate  (cytosol)
   Genes: YP_001312755.1 or YP_001314215.1 or YP_001326795.1 or YP_001327869.1

4. Cysteine synthase, EC 2.5.1.65
   O-Acetyl-L-serine + Hydrogen sulfide -> Acetate + L-Cysteine + H+  (cytosol)
   Genes: YP_001326557.1 or YP_001327046.1 or YP_001329200.1

5. Sulfate adenyltransferase, EC 2.7.7.4
   ATP + GTP + H2O + Sulfate -> Adenosine 5'-phosphosulfate + GDP + Phosphate + Diphosphate  (cytosol)
   Genes: YP_001326672.1 or (YP_001313292.1 and YP_001326248.1) or (YP_001326248.1 and YP_001326249.1)

6. Adenylyl-sulfate kinase, EC 2.7.1.25
   Adenosine 5'-phosphosulfate + ATP -> ADP + H+ + 3'-Phosphoadenylyl sulfate  (cytosol)
   Genes: YP_001313515.1

7. Phosphoadenylyl-sulfate reductase (thioredoxin), EC 1.8.4.8
   3'-Phosphoadenylyl sulfate + Reduced thioredoxin -> 2 H+ + Adenosine 3',5'-bisphosphate + Sulfite + Oxidized thioredoxin  (cytosol)
   Genes: YP_001328900.1

8. 3',5'-bisphosphate nucleotidase, EC 3.1.3.7
   H2O + Adenosine 3',5'-bisphosphate -> AMP + Phosphate  (cytosol)
   Genes: YP_001313294.1 or YP_001326854.1 or YP_001328065.1

9. Phosphoadenylyl-sulfate reductase (glutaredoxin), EC 1.8.4.8
   Glutaredoxin (reduced) + 3'-Phosphoadenylyl sulfate -> Glutaredoxin (oxidized) + 2 H+ + Adenosine 3',5'-bisphosphate + Sulfite  (cytosol)
   Genes: YP_001327187.1

10. Serine O-acetyltransferase, EC 2.3.1.30
   Acetyl-CoA + L-Serine <-> O-Acetyl-L-serine + CoA  (cytosol)
   Genes: YP_001314811.1 or YP_001326799.1

11. O-acetyl-L-serine sulfhydrylase, EC 2.5.1.47
   O-Acetyl-L-serine + Thiosulfate -> Acetate + S-Sulfo-L-cysteine  (cytosol)
   Genes: YP_001325947.1

Genes: YP_001313515.1, YP_001326333.1, YP_001326457.1, YP_001329015.1, YP_001313294.1, YP_001326854.1, YP_001328065.1, YP_001312755.1, YP_001314215.1, YP_001326795.1, YP_001327869.1, YP_001326557.1, YP_001327046.1, YP_001329200.1, YP_001328900.1, YP_001327187.1, YP_001326672.1, YP_001313292.1, YP_001326248.1, YP_001326249.1, YP_001314811.1, YP_001326799.1, YP_001325947.1

Subsystem: Cysteine Metabolism